Glycine biosynthesis in Thermincola carboxydiphila JR

Class: Amino-acid biosynthesis. Proteins placed by automatic annotation (unreviewed entries).

Sub-pathway: glycine from L-serine
Step 1 of 1: glycine hydroxymethyltransferase (EC 2.1.2.1). Genes: glyA (TherJR_2898, D5XDI4)
  (6R)-5,10-methylene-5,6,7,8-tetrahydrofolate + glycine + H2O = (6S)-5,6,7,8-tetrahydrofolate + L-serine [RHEA:15481]
